# Lysine biosynthesis - Corynebacterium poyangense
KEGG pathway cpoy00300
Organism: Corynebacterium poyangense (Prokaryotes > Bacteria > Actinomycetota > Corynebacterium)
The steps and any description are KEGG's general ones. This genome's genes are matched to them by orthology.
Class: Metabolism > Amino acid metabolism

## Lysine biosynthesis, succinyl-DAP pathway, aspartate => lysine (module M00016, complete in this genome)
1) L-Aspartate => 4-Phospho-L-aspartate. ATP + L-Aspartate <=> ADP + 4-Phospho-L-aspartate (R00480, EC 2.7.2.4). Catalysed by aspartate kinase: GP475_01370.
2) 4-Phospho-L-aspartate => L-Aspartate 4-semialdehyde. L-Aspartate 4-semialdehyde + Orthophosphate + NADP+ <=> 4-Phospho-L-aspartate + NADPH + H+ (R02291, EC 1.2.1.11). Catalysed by aspartate-semialdehyde dehydrogenase: GP475_01375.
3) L-Aspartate 4-semialdehyde => (2S,4S)-4-Hydroxy-2,3,4,5-tetrahydrodipicolinate. L-Aspartate 4-semialdehyde + Pyruvate <=> (2S,4S)-4-Hydroxy-2,3,4,5-tetrahydrodipicolinate + H2O (R10147, EC 4.3.3.7). Catalysed by 4-hydroxy-tetrahydrodipicolinate synthase: dapA (GP475_07065), GP475_00355.
4) (2S,4S)-4-Hydroxy-2,3,4,5-tetrahydrodipicolinate => 2,3,4,5-Tetrahydrodipicolinate. 2,3,4,5-Tetrahydrodipicolinate + NAD+ + H2O <=> (2S,4S)-4-Hydroxy-2,3,4,5-tetrahydrodipicolinate + NADH + H+ (R04198, EC 1.17.1.8). Catalysed by 4-hydroxy-tetrahydrodipicolinate reductase: GP475_07075. Alternatively: 2,3,4,5-Tetrahydrodipicolinate + NADP+ + H2O <=> (2S,4S)-4-Hydroxy-2,3,4,5-tetrahydrodipicolinate + NADPH + H+ (R04199, EC 1.17.1.8). Catalysed by 4-hydroxy-tetrahydrodipicolinate reductase: GP475_07075.
5) 2,3,4,5-Tetrahydrodipicolinate => N-Succinyl-2-L-amino-6-oxoheptanedioate. Succinyl-CoA + 2,3,4,5-Tetrahydrodipicolinate + H2O <=> CoA + N-Succinyl-2-L-amino-6-oxoheptanedioate (R04365, EC 2.3.1.117). Catalysed by 2,3,4,5-tetrahydropyridine-2,6-dicarboxylate N-succinyltransferase: dapD (GP475_04530), GP475_04540.
6) N-Succinyl-2-L-amino-6-oxoheptanedioate <=> N-Succinyl-LL-2,6-diaminoheptanedioate. N-Succinyl-LL-2,6-diaminoheptanedioate + 2-Oxoglutarate <=> N-Succinyl-2-L-amino-6-oxoheptanedioate + L-Glutamate (R04475, EC 2.6.1.17). Catalysed by acetylornithine/N-succinyldiaminopimelate aminotransferase: GP475_05510; N-succinyldiaminopimelate aminotransferase: GP475_03605.
7) N-Succinyl-LL-2,6-diaminoheptanedioate => LL-2,6-Diaminoheptanedioate. N-Succinyl-LL-2,6-diaminoheptanedioate + H2O <=> Succinate + LL-2,6-Diaminoheptanedioate (R02734, EC 3.5.1.18). Catalysed by succinyl-diaminopimelate desuccinylase: GP475_04545.
8) LL-2,6-Diaminoheptanedioate <=> meso-2,6-Diaminoheptanedioate (R02735, EC 5.1.1.7). Catalysed by diaminopimelate epimerase: GP475_06940.
9) meso-2,6-Diaminoheptanedioate => L-Lysine. meso-2,6-Diaminoheptanedioate <=> L-Lysine + CO2 (R00451, EC 4.1.1.20). Catalysed by diaminopimelate decarboxylase: lysA (GP475_04800).

## Further reactions
- meso-2,6-Diaminoheptanedioate => UDP-N-acetylmuramoyl-L-alanyl-gamma-D-glutamyl-meso-2,6-diaminopimelate. ATP + UDP-N-acetylmuramoyl-L-alanyl-D-glutamate + meso-2,6-Diaminoheptanedioate <=> ADP + Orthophosphate + UDP-N-acetylmuramoyl-L-alanyl-gamma-D-glutamyl-meso-2,6-diaminopimelate (R02788, EC 6.3.2.13). Catalysed by UDP-N-acetylmuramoyl-L-alanyl-D-glutamate--2,6-diaminopimelate ligase: GP475_07860.
- UDP-N-acetylmuramoyl-L-alanyl-gamma-D-glutamyl-meso-2,6-diaminopimelate => UDP-N-acetylmuramoyl-L-alanyl-D-glutamyl-6-carboxy-L-lysyl-D-alanyl-D-alanine. ATP + UDP-N-acetylmuramoyl-L-alanyl-gamma-D-glutamyl-meso-2,6-diaminopimelate + D-Alanyl-D-alanine <=> ADP + Orthophosphate + UDP-N-acetylmuramoyl-L-alanyl-D-glutamyl-6-carboxy-L-lysyl-D-alanyl-D-alanine (R04617, EC 6.3.2.10). Catalysed by UDP-N-acetylmuramoyl-tripeptide--D-alanyl-D-alanine ligase: murF (GP475_07855).
- L-Homoserine <=> L-Aspartate 4-semialdehyde. L-Homoserine + NAD+ <=> L-Aspartate 4-semialdehyde + NADH + H+ (R01773, EC 1.1.1.3). Catalysed by homoserine dehydrogenase: GP475_04805.
- L-Homoserine <=> L-Aspartate 4-semialdehyde. L-Homoserine + NADP+ <=> L-Aspartate 4-semialdehyde + NADPH + H+ (R01775, EC 1.1.1.3). Catalysed by homoserine dehydrogenase: GP475_04805.

## Modules complete in this genome
- Lysine biosynthesis, succinyl-DAP pathway, aspartate => lysine (M00016)
